TCA cycle in methanogenic archaeon ISO4-H5

Genome GCA_001560915.1 (Thermoplasmatota); 5 of 16 orthologous groups present.

- GltA, Citrate synthase (COG0372; EC 2.3.3.16): AR505_0499 (AMH94220.1, 447 aa), AR505_0678 (AMH94399.1, 442 aa)
- AcnA, Aconitase A (COG1048; EC 4.2.1.3): AR505_0592 (AMH94313.1, 878 aa)
- LeuB, Isocitrate dehydrogenase (COG0473; EC 1.1.1.42): AR505_0531 (AMH94252.1, 407 aa), AR505_0634 (AMH94355.1, 381 aa), AR505_1376 (AMH95091.1, 332 aa)
- TtdA, Fumarate hydratase class I, N-terminal domain (COG1951; EC 4.2.1.2): AR505_0022 (AMH93747.1, 290 aa)
- FumA, Fumarate hydratase class I, C-terminal domain (COG1838; EC 4.2.1.2): AR505_0023 (AMH93748.1, 193 aa)
Not found in this genome: AcnB (COG1049), Icd (COG0538), IcdM (COG2838), SucA (COG0567), SucD (COG0074), SucC (COG0045), SdhA (COG1053), SdhB/FrdB (COG0479), FumC (COG0114), Mdh (COG0039), AllD (COG2055)
